# Lipid metabolism > lipid trafficking > endoplasmic reticulum-plastid lipid transfer > phospholipid transverse translocation

Organism: Physcomitrium patens
Source: MapMan bin assignment (MapMan store resource 542)

Lipid metabolism > lipid trafficking > endoplasmic reticulum-plastid lipid transfer > phospholipid transverse translocation > ALA-ALIS flippase complex (16):
- pp3c15_15520v3.1
- pp3c15_18239v3.1
- pp3c7_3210v3.1
- pp3c2_9840v3.1
- pp3c1_36000v3.1
- pp3c6_12690v3.1
- pp3c8_12410v3.1
- pp3c23_15270v3.1
- pp3c19_8640v3.1
- pp3c11_23720v3.1
- pp3c7_2800v3.1
- pp3c7_112v3.1
- pp3c23_680v3.1
- pp3c1_6750v3.1
- pp3c11_520v3.1
- pp3c7_11320v3.1

Lipid metabolism > lipid trafficking > endoplasmic reticulum-plastid lipid transfer > phospholipid transverse translocation > phospholipid scramblase (3):
pp3c3_18900v3.1, pp3c5_23890v3.1, pp3c5_23880v3.1

Identifier: 5.7.3.1
Parent bin: Lipid metabolism > lipid trafficking > endoplasmic reticulum-plastid lipid transfer
Child terms with annotated genes: Lipid metabolism > lipid trafficking > endoplasmic reticulum-plastid lipid transfer > phospholipid transverse translocation > ALA-ALIS flippase complex (16); Lipid metabolism > lipid trafficking > endoplasmic reticulum-plastid lipid transfer > phospholipid transverse translocation > phospholipid scramblase (3)
